Organism: Mesocestoides corti. Proteins placed by automatic annotation (unreviewed entries).

Sub-pathway: D-glyceraldehyde 3-phosphate and acetaldehyde from 2-deoxy-alpha-D-ribose 1-phosphate
Step 2 of 2: deoxyribose-phosphate aldolase (EC 4.1.2.4). Genes: MCOS_LOCUS7567 (A0A0R3UJ98)
  2-deoxy-D-ribose 5-phosphate = D-glyceraldehyde 3-phosphate + acetaldehyde [RHEA:12821]

Pathway: 2-deoxy-D-ribose 1-phosphate degradation (carbohydrate degradation) in Mesocestoides corti.
